# Carbon fixation pathways in prokaryotes - Barnesiella viscericola
KEGG pathway bvs00720
Organism: Barnesiella viscericola (Prokaryotes > Bacteria > Bacteroidota > Barnesiella)
Genes are placed on KEGG's reference pathway by orthology. The organism may not use every step.
Only part of this genome's gene assignments is listed here.
Class: Metabolism > Energy metabolism

## Phosphate acetyltransferase-acetate kinase pathway, acetyl-CoA => acetate (module M00579, complete in this genome)
(1) Acetyl-CoA <=> Acetyl phosphate. Acetyl-CoA + Orthophosphate <=> CoA + Acetyl phosphate (R00230, EC 2.3.1.8). Catalysed by phosphate acetyltransferase: BARVI_10040.
(2) Acetyl phosphate <=> Acetate. ATP + Acetate <=> ADP + Acetyl phosphate (R00315, EC 2.7.2.1). Catalysed by acetate kinase: BARVI_10035.

## Reductive citrate cycle (Arnon-Buchanan cycle) (module M00173, partly present)
(1) Acetyl-CoA => Pyruvate. 2 Reduced ferredoxin + Acetyl-CoA + CO2 + 2 H+ <=> 2 Oxidized ferredoxin + Pyruvate + CoA (R01196, EC 1.2.7.1, 1.2.7.11). Catalysed by 2-oxoglutarate/2-oxoacid ferredoxin oxidoreductase subunit alpha: BARVI_01690, BARVI_06625; 2-oxoglutarate/2-oxoacid ferredoxin oxidoreductase subunit beta: BARVI_01695, BARVI_06620; pyruvate-ferredoxin/flavodoxin oxidoreductase: BARVI_05475. Alternatively: Pyruvate + CoA + Oxidized flavodoxin <=> Acetyl-CoA + CO2 + Reduced flavodoxin (R10866, EC 1.2.8.1). Catalysed by pyruvate-ferredoxin/flavodoxin oxidoreductase: BARVI_05475.
(2) Pyruvate => Phosphoenolpyruvate. ATP + Pyruvate + Orthophosphate <=> AMP + Phosphoenolpyruvate + Diphosphate (R00206, EC 2.7.9.1). Catalysed by pyruvate, orthophosphate dikinase: BARVI_00160.
(3) Phosphoenolpyruvate => Oxaloacetate. Reaction R00345.
  Alternative to steps 2-3: Pyruvate => Oxaloacetate. ATP + Pyruvate + HCO3- <=> ADP + Orthophosphate + Oxaloacetate (R00344, EC 6.4.1.1). Catalysed by pyruvate carboxylase subunit B: BARVI_09810.
(4) Oxaloacetate => (S)-Malate. (S)-Malate + NAD+ <=> Oxaloacetate + NADH + H+ (R00342, EC 1.1.1.37). Catalysed by malate dehydrogenase: BARVI_03165, BARVI_09515.
(5) (S)-Malate <=> Fumarate. (S)-Malate <=> Fumarate + H2O (R01082, EC 4.2.1.2). Catalysed by fumarate hydratase, class I: BARVI_05725.
(6) Fumarate <=> Succinate. Quinone + Succinate <=> Hydroquinone + Fumarate (R02164, EC 1.3.5.1). Catalysed by succinate dehydrogenase flavoprotein subunit: sdhA (BARVI_07655); succinate dehydrogenase iron-sulfur subunit: BARVI_07650; succinate dehydrogenase cytochrome b subunit: BARVI_07660.
(7) Succinate => Succinyl-CoA. Reaction R00405.
(8) Succinyl-CoA => 2-Oxoglutarate. 2 Reduced ferredoxin + Succinyl-CoA + CO2 + 2 H+ <=> 2 Oxidized ferredoxin + 2-Oxoglutarate + CoA (R01197, EC 1.2.7.11, 1.2.7.3). Catalysed by 2-oxoglutarate/2-oxoacid ferredoxin oxidoreductase subunit alpha: BARVI_01690, BARVI_06625; 2-oxoglutarate/2-oxoacid ferredoxin oxidoreductase subunit beta: BARVI_01695, BARVI_06620; 2-oxoglutarate ferredoxin oxidoreductase subunit gamma: BARVI_01700.
(9) 2-Oxoglutarate => Isocitrate. Reaction R00267.
(10) Isocitrate => cis-Aconitate. Reaction R01900.
(11) cis-Aconitate => Citrate. Reaction R01325.
(12) Citrate => (3S)-Citryl-CoA. Reaction R01322.
(13) (3S)-Citryl-CoA => Oxaloacetate + Acetyl-CoA. Reaction R00354.

## Further reactions
  (S)-Methylmalonyl-CoA => (R)-Methylmalonyl-CoA. (R)-Methylmalonyl-CoA <=> (S)-Methylmalonyl-CoA (R02765, EC 5.1.99.1). Catalysed by methylmalonyl-CoA/ethylmalonyl-CoA epimerase: BARVI_04520.
  (R)-Methylmalonyl-CoA <=> Succinyl-CoA (R00833, EC 5.4.99.2). Catalysed by methylmalonyl-CoA mutase: BARVI_01950, BARVI_01955.
  10-Formyltetrahydrofolate => 5,10-Methenyltetrahydrofolate. 5,10-Methenyltetrahydrofolate + H2O <=> 10-Formyltetrahydrofolate + H+ (R01655, EC 3.5.4.9). Catalysed by methylenetetrahydrofolate dehydrogenase (NADP+) / methenyltetrahydrofolate cyclohydrolase: BARVI_12655.
  5,10-Methenyltetrahydrofolate => 5,10-Methylenetetrahydrofolate. 5,10-Methylenetetrahydrofolate + NADP+ <=> 5,10-Methenyltetrahydrofolate + NADPH (R01220, EC 1.5.1.5). Catalysed by methylenetetrahydrofolate dehydrogenase (NADP+) / methenyltetrahydrofolate cyclohydrolase: BARVI_12655.
  5,10-Methylenetetrahydrofolate => 5-Methyltetrahydrofolate. 5-Methyltetrahydrofolate + NAD+ <=> 5,10-Methylenetetrahydrofolate + NADH + H+ (R07168, EC 1.5.1.54). Catalysed by methylenetetrahydrofolate reductase (NADH): BARVI_02745.
  Acetate => Acetyl-CoA. ATP + Acetate + CoA <=> AMP + Diphosphate + Acetyl-CoA (R00235, EC 6.2.1.1). Catalysed by acetyl-CoA synthetase: BARVI_08585.

## Modules complete in this genome
  Phosphate acetyltransferase-acetate kinase pathway, acetyl-CoA => acetate (M00579)
